NADH dehydrogenase in Marinitoga piezophila KA3

Genome GCF_000255135.1 (Thermotogota); 6 of 15 orthologous groups present.

- NuoB, NADH:ubiquinone oxidoreductase 20 kD subunit (chain B) or related Fe-S oxidoreductase (COG0377; EC 7.1.1.2): MARPI_RS03060 (WP_014296133.1, 197 aa)
  a ubiquinone + NADH + 5 H(+)(in) = a ubiquinol + NAD(+) + 4 H(+)(out)
- NuoD, NADH:ubiquinone oxidoreductase 49 kD subunit (chain D) (COG0649; EC 7.1.1.2): MARPI_RS03070 (WP_014296135.1, 370 aa)
  a ubiquinone + NADH + 5 H(+)(in) = a ubiquinol + NAD(+) + 4 H(+)(out)
- NuoC, NADH:ubiquinone oxidoreductase 27 kD subunit (chain C) (COG0852; EC 7.1.1.2): MARPI_RS03065 (WP_014296134.1, 171 aa)
  a ubiquinone + NADH + 5 H(+)(in) = a ubiquinol + NAD(+) + 4 H(+)(out)
- NuoI, Formate hydrogenlyase subunit 6/NADH:ubiquinone oxidoreductase 23 kD subunit (chain I) (COG1143; EC 7.1.1.2): MARPI_RS03075 (WP_014296136.1, 617 aa), MARPI_RS05470 (WP_014296596.1, 345 aa)
  a ubiquinone + NADH + 5 H(+)(in) = a ubiquinol + NAD(+) + 4 H(+)(out)
- NuoF, NADH:ubiquinone oxidoreductase, NADH-binding 51 kD subunit (chain F) (COG1894; EC 7.1.1.2): MARPI_RS09335 (WP_014297346.1, 596 aa), MARPI_RS11115 (WP_014296498.1, 402 aa)
  a ubiquinone + NADH + 5 H(+)(in) = a ubiquinol + NAD(+) + 4 H(+)(out)
- NuoE, NADH:ubiquinone oxidoreductase 24 kD subunit (chain E) (COG1905; EC 7.1.1.2): MARPI_RS04975 (WP_014296499.1, 139 aa), MARPI_RS09345 (WP_014297348.1, 166 aa)
  a ubiquinone + NADH + 5 H(+)(in) = a ubiquinol + NAD(+) + 4 H(+)(out)
Not found in this genome: NuoK (COG0713), NuoA (COG0838), NuoJ (COG0839), NuoH (COG1005), NuoN (COG1007), NuoM (COG1008), NuoL (COG1009), NuoG (COG1034), NDUFA12 (COG3761)
